Organism: Mus musculus (translated from human by orthology)

Regulation collected from pathway and interaction resources:
Myc (Myc proto-oncogene protein) activates [this gene product] [SPIKE; PMID 17093053]
Myc (Myc proto-oncogene protein) induces transcription of [this gene product] [DoRothEA-A, HTRI, HTRIdb, RegNetwork, TFactS, TRED, DoRothEA confidence A; PMID 12747840, 12808131]
Foxp3 (Forkhead box protein P3) regulates transcription of [this gene product] [HTRIdb; PMID 20554955]
Binding partners, no direction known: Arpc3 [HPRD, SPIKE; PMID 16169070]

Target: Lta4h
Identifier: P24527
Protein name: Leukotriene A-4 hydrolase